L-lysine degradation via saccharopine pathway in Smittium megazygosporum

Class: Amino-acid degradation. Proteins placed by automatic annotation (unreviewed entries).

Other members. Genes: BB560_000585 (A0A2T9ZJW0)
